CDP-diacylglycerol biosynthesis in Brucella rhizosphaerae

Class: Phospholipid metabolism. Proteins placed by automatic annotation (unreviewed entries).

Sub-pathway: CDP-diacylglycerol from sn-glycerol 3-phosphate
Step 3 of 3: phosphatidate cytidylyltransferase (EC 2.7.7.41). Genes: CEV32_0648 (A0A256FJL4)
  a 1,2-diacyl-sn-glycero-3-phosphate + CTP + H(+) = a CDP-1,2-diacyl-sn-glycerol + diphosphate [RHEA:16229]
